Organism: Musa acuminata

Inferred computationally, by protein orthology, from the curated rice pathway; names of forms and residue numbers follow that pathway's proteins.

Steps, following the curated links (steps without a link are placed after those that make their inputs):

Step 1: 4,4-dimethyl-5alpha-cholesta-8,24-dien-3-beta-ol+NAD(P)H+O2->4alpha-hydroxymethyl-4beta-methyl-5alpha-cholesta-8,24-dien-3beta-ol+NAD(P)++H2O
Inputs: 4,4-dimethyl-5alpha-cholesta-8,24-dien-3-beta-ol + NAD(P)H + O2
Outputs: 4alpha-hydroxymethyl-4beta-methyl-5alpha-cholesta-8,24-dien-3beta-ol + NAD(P)+ + H2O
Compartment: cytosol
Where:
  NAD(P)H = any of NADH, NADPH
  NAD(P)+ = any of NAD+, NADP+
Leads to: step 2

Step 2: 4alpha-hydroxymethyl-4beta-methyl-5alpha-cholesta-8,24-dien-3beta-ol+NAD(P)H+O2->4alpha-formyl-4beta-methyl-5alpha-cholesta-8,24-dien-3beta-ol+NAD(P)++H2O
Inputs: 4alpha-hydroxymethyl-4beta-methyl-5alpha-cholesta-8,24-dien-3beta-ol + O2 + NAD(P)H
Outputs: 4alpha-formyl-4beta-methyl-5alpha-cholesta-8,24-dien-3beta-ol + NAD(P)+ + 2 H2O
Compartment: cytosol
Leads to: step 3

Step 3: 4alpha-formyl-4beta-methyl-5alpha-cholesta-8,24-dien-3beta-ol+NAD(P)H+O2->4alpha-carboxy-4beta-methyl-5alpha-cholesta-8,24-dien-3beta-ol+NAD(P)++H2O
Inputs: 4alpha-formyl-4beta-methyl-5alpha-cholesta-8,24-dien-3beta-ol + NAD(P)H + O2
Outputs: 4alpha-carboxy-4beta-methyl-5alpha-cholesta-8,24-dien-3beta-ol + NAD(P)+ + H2O
Compartment: cytosol
Catalyst: Homologues of fatty acid hydroxylase (LOC_OS11G48020.1), C-4 methylsterol oxidase activity (EC 1.14.18.9)
Where:
  Homologues of fatty acid hydroxylase (LOC_OS11G48020.1) = any of Ma06_g06600, Ma09_g03480, Ma10_g26480, Ma07_g10430

Step 4: 4-alpha-methyl zymosterol+NAD(P)H+O2->4alpha-hydroxymethyl-5alpha-cholesta-8,24-dien-3beta-ol+NAD(P)++H2O
Inputs: 4-alpha-methyl zymosterol + NAD(P)H + O2
Outputs: 4alpha-hydroxymethyl-5alpha-cholesta-8,24-dien-3beta-ol + NAD(P)+ + H2O
Compartment: cytosol
Leads to: step 5

Step 5: 4alpha-hydroxymethyl-5alpha-cholesta-8,24-dien-3beta-ol+NAD(P)H+O2->4alpha-formyl-5alpha-cholesta-8,24-dien-3beta-ol+NAD(P)++H2O
Inputs: 4alpha-hydroxymethyl-5alpha-cholesta-8,24-dien-3beta-ol + NAD(P)H + O2
Outputs: 4alpha-formyl-5alpha-cholesta-8,24-dien-3beta-ol + NAD(P)+ + 2 H2O
Compartment: cytosol
Leads to: step 6

Step 6: 4alpha-formyl-5alpha-cholesta-8,24-dien-3beta-ol+NAD(P)H+O2->4alpha-carboxy-5alpha-cholesta-8,24-dien-3beta-ol+NAD(P)++H2O
Inputs: 4alpha-formyl-5alpha-cholesta-8,24-dien-3beta-ol + NAD(P)H + O2
Outputs: 4alpha-carboxy-5alpha-cholesta-8,24-dien-3beta-ol + NAD(P)+ + H2O
Compartment: cytosol

Step 7: Farnesyl-diphosphate farnesyltransferase
Inputs: FAPP
Outputs: PPi + PSQPP
Compartment: cytosol
Catalyst: Homologues of squalene synthetase (LOC_OS07G10130.1), obsolete farnesyl-diphosphate farnesyltransferase activity (EC 2.5.1.21)
Where:
  FAPP = 2-trans,6-trans-farnesyl diphosphate(3-)
  PSQPP = presqualene diphosphate
  Homologues of squalene synthetase (LOC_OS07G10130.1) = any of Ma02_g14320, Ma04_g17820
Leads to: step 8

Step 8: presqualene diphosphate+NAD(P)H->squalene+NAD(P)++diphosphate
Inputs: PSQPP + NAD(P)H
Outputs: SQNE + NAD(P)+ + PPi
Compartment: cytosol
Catalyst: Homologues of squalene synthetase (LOC_OS07G10130.1), obsolete farnesyl-diphosphate farnesyltransferase activity (EC 2.5.1.21)
Where:
  SQNE = squalene

Step 9: zymosterol->5alpha-cholesta-7,24-dien-3beta-ol
Inputs: ZSOL
Outputs: 5alpha-cholesta-7,24-dien-3beta-ol
Compartment: cytosol
Catalyst: Ma06_g07790, cholestenol delta-isomerase activity (EC 5.3.3.5)
Where:
  ZSOL = zymosterol

Members (7): Ma02_g14320, Ma04_g17820, Ma06_g06600, Ma06_g07790, Ma07_g10430, Ma09_g03480, Ma10_g26480

Pathway: Cholesterol biosynthesis I
Plant Reactome R-MAC-1119559; GO: obsolete cholesterol biosynthetic process via lathosterol (GO:0033490)

Part of: Fatty acid and lipid metabolism